Lipid IV(A) biosynthesis in Winslowiella iniecta

Class: Glycolipid biosynthesis. Proteins placed by automatic annotation (unreviewed entries).

Sub-pathway: lipid IV(A) from (3R)-3-hydroxytetradecanoyl-[acyl-carrier-protein] and UDP-N-acetyl-alpha-D-glucosamine
Step 1 of 6: acyl-[acyl-carrier-protein]--UDP-N-acetylglucosamine O-acyltransferase (EC 2.3.1.129). Genes: lpxA (NG42_16465, A0A0L7SZE1)
  a (3R)-hydroxyacyl-[ACP] + UDP-N-acetyl-alpha-D-glucosamine = a UDP-3-O-[(3R)-3-hydroxyacyl]-N-acetyl-alpha-D-glucosamine + holo-[ACP] [RHEA:67812]
Step 2 of 6: UDP-3-O-acyl-N-acetylglucosamine deacetylase (EC 3.5.1.108). Genes: lpxC (NG42_14810, A0A0L7T124)
  a UDP-3-O-[(3R)-3-hydroxyacyl]-N-acetyl-alpha-D-glucosamine + H2O = a UDP-3-O-[(3R)-3-hydroxyacyl]-alpha-D-glucosamine + acetate [RHEA:67816]
Step 3 of 6: UDP-3-O-(3-hydroxymyristoyl)glucosamine N-acyltransferase (EC 2.3.1.191). Genes: lpxD (NG42_16455, A0A0L7T8G3)
  a UDP-3-O-[(3R)-3-hydroxyacyl]-alpha-D-glucosamine + a (3R)-hydroxyacyl-[ACP] = a UDP-2-N,3-O-bis[(3R)-3-hydroxyacyl]-alpha-D-glucosamine + holo-[ACP] + H(+) [RHEA:53836]
  UDP-3-O-[(3R)-3-hydroxytetradecanoyl]-alpha-D-glucosamine + (3R)-hydroxytetradecanoyl-[ACP] = UDP-2-N,3-O-bis[(3R)-3-hydroxytetradecanoyl]-alpha-D-glucosamine + holo-[ACP] + H(+) [RHEA:17817]
Step 4 of 6: UDP-2,3-diacylglucosamine diphosphatase (EC 3.6.1.54). Genes: lpxH (NG42_10920, A0A0L7TGC2)
  UDP-2-N,3-O-bis[(3R)-3-hydroxytetradecanoyl]-alpha-D-glucosamine + H2O = 2-N,3-O-bis[(3R)-3-hydroxytetradecanoyl]-alpha-D-glucosaminyl 1-phosphate + UMP + 2 H(+) [RHEA:25213]
Step 5 of 6: lipid-A-disaccharide synthase (EC 2.4.1.182). Genes: lpxB (NG42_16470, A0A0L7T8G7)
  a lipid X + a UDP-2-N,3-O-bis[(3R)-3-hydroxyacyl]-alpha-D-glucosamine = a lipid A disaccharide + UDP + H(+) [RHEA:67828]
  2-N,3-O-bis[(3R)-3-hydroxytetradecanoyl]-alpha-D-glucosaminyl 1-phosphate + UDP-2-N,3-O-bis[(3R)-3-hydroxytetradecanoyl]-alpha-D-glucosamine = lipid A disaccharide (E. coli) + UDP + H(+) [RHEA:22668]
Step 6 of 6: tetraacyldisaccharide 4'-kinase (EC 2.7.1.130). Genes: lpxK (NG42_00135, A0A0L7TBX9)
  a lipid A disaccharide + ATP = a lipid IVA + ADP + H(+) [RHEA:67840]
